Limosilactobacillus portuensis HI120

Carbohydrate-active enzymes of this genome, by CAZy family (locus or protein name [GenBank protein]).
Taxonomy ID: 2742601
Lineage: cellular organisms; Bacteria; Bacillati; Bacillota; Bacilli; Lactobacillales; Lactobacillaceae; Limosilactobacillus
Glycoside Hydrolases (GH) in 12 proteins; GlycosylTransferases (GT) in 34 proteins; Carbohydrate-Binding Modules (CBM) in 7 proteins

GH2 (1): R8270_01570 [XUT78028.1]
GH13 (1): R8270_08395 (GtfA) [XUT77497.1]
GH25 (3): R8270_05505 [XUT76968.1]; R8270_07465 [XUT77330.1]; R8270_06670 [XUT77188.1]
GH25+CBM50 (1): R8270_04440 [XUT78537.1]
GH36 (1): R8270_01120 [XUT77952.1]
GH65 (1): R8270_00260 [XUT77805.1]
GH73 (3): R8270_07870 [XUT77402.1]; R8270_08815 [XUT77576.1]; R8270_07010 [XUT77254.1]
GH73+CBM50+CBM50+CBM50+CBM50+CBM50 (1): R8270_09405 [XUT77688.1]
GT2 (7): R8270_05790 [XUT77024.1]; R8270_05630 [XUT76992.1]; R8270_05410 [XUT76951.1]; R8270_07515 [XUT77338.1]; R8270_05385 [XUT76946.1]; R8270_09650 [XUT77735.1]; R8270_05640 [XUT76994.1]
GT4 (10): R8270_05760 (GtfA) [XUT77018.1]; R8270_07430 [XUT77323.1]; R8270_05435 [XUT76956.1]; R8270_05625 [XUT76991.1]; R8270_07435 [XUT77324.1]; R8270_07240 [XUT77285.1]; R8270_01990 [XUT78104.1]; R8270_00370 (Asp1) [XUT77826.1]; R8270_00375 (Asp1) [XUT77827.1]; R8270_07245 [XUT77286.1]
GT8 (3): R8270_05190 [XUT76919.1]; R8270_02095 [XUT78124.1]; R8270_05755 (GtfB) [XUT77017.1]
GT14 (1): R8270_07440 [XUT77325.1]
GT28 (1): R8270_03210 (MurG) [XUT78305.1]
GT32 (1): R8270_05620 [XUT76990.1]
GT51 (2): R8270_06520 [XUT77159.1]; R8270_05495 [XUT76966.1]
GT111 (2): R8270_05455 [XUT76960.1]; R8270_07520 [XUT77339.1]
GT113 (2): R8270_05795 [XUT77025.1]; R8270_07500 [XUT77335.1]
GT119 (2): R8270_02565 [XUT78210.1]; R8270_03385 [XUT78638.1]
GT122 (1): R8270_05635 [XUT76993.1]
GT125 (1): R8270_07510 [XUT77337.1]
GTnc (1): R8270_05450 [XUT76959.1]
CBM50 (5): R8270_04125 [XUT78476.1]; R8270_07130 [XUT77277.1]; R8270_07150 [XUT77279.1]; R8270_03315 [XUT78324.1]; R8270_02285 [XUT78161.1]